Clusters of the STRING functional association network
Organism: Drosophila melanogaster

Mixed, incl. L-asparaginase, N-terminal, and Domain of unknown function DUF4460: CG2854, CG6428, CG42340, CG33307, CG11378
Mixed, incl. Positive regulation of protein neddylation, and Carbohydrate sulfotransferase 8-10: CG14186, CG13868, CG8910, SCCRO3, CG14024, Mctp, CG17778, CG10383
Mixed, incl. RNA adenylyltransferase activity, and Insect pheromone-binding family, A10/OS-D: ssp, Noa36, PH4alphaSG2, PH4alphaSG1, CG32269, CG30172, CG46385
Mostly uncharacterized, incl. Repressor of transcription, and Sodium/sulphate symporter, conserved site: crm, mth, Indy, Acbp2, stc, Smyd4-3, CG34054, CG30026, mld, ms(2)35Ci, CG7763
Mixed, incl. Repressor of transcription, and Sodium/sulphate symporter, conserved site: mth, Indy, stc, mld, ms(2)35Ci
Mixed, incl. Optic atrophy 3-like, and Protein FAM210A/B-like: CG12056, CG32599, CG31358, bor, CG42505, CG42504, CG13604, CG14613, CG43999, CG17047
Mixed, incl. Protein FAM210A/B-like, and Phosphoglycerate mutase family: CG12056, CG32599, bor, CG13604, CG14613
Mostly uncharacterized, incl. Sodium/potassium/calcium exchanger, and Repeats found in Drosophila proteins.: CG3706, CG15370, Gr8a, CG13532, bab1, tfc, pns, CG1275, CG7772, CG3448, RNaseX25, Cyp4d8, CG13248, CG14567, CG14005, H2.0, CG17570, Fst, CG4570, CG7785, CG17278, btn, CG31436, TwdlC, CG30069, CG13324, CG13198, CG32850, CG33798, Fili, NijC, frm, dsb, pst, CG12708, ana, CG13937, CG17167, zyd, Meltrin, Nckx30C, nrm, Corp, Tob, CG32112, CG10680, CG17239, CG44250, CG44251, CG14621, Drl-2, tweek, mmd, CG15456, CG15784, CG12728, CG1239, CG12182, CG15803, CG13321
Mostly uncharacterized, incl. Sodium/potassium/calcium exchanger, and Repeats found in Drosophila proteins.: CG3706, CG15370, Gr8a, CG13532, bab1, tfc, pns, CG14567, CG14005, CG4570, btn, TwdlC, CG13324, CG13198, CG33798, Fili, frm, dsb, CG12708, CG17167, zyd, Meltrin, Nckx30C, CG32112, CG44250, CG44251, Drl-2, tweek, mmd, CG1239, CG15803, CG13321
Mostly uncharacterized, incl. Repeats found in Drosophila proteins., and WIF domain: CG15370, Gr8a, CG13532, bab1, tfc, pns, CG14567, CG14005, CG4570, btn, TwdlC, CG13324, CG33798, Fili, frm, dsb, CG12708, CG44250, CG44251, Drl-2, CG1239, CG15803, CG13321
Mixed, incl. Repeats found in Drosophila proteins., and WIF domain: CG13532, CG14567, CG14005, CG4570, CG13324, CG33798, Fili, CG12708, CG44250, CG44251, Drl-2, CG1239, CG13321
Repeats found in Drosophila proteins., and WIF domain: CG13324, CG33798, CG44250, CG44251, Drl-2
Mixed, incl. Leucine Rich Repeat, and Protein of unknown function DUF4799: CG13532, CG14567, CG4570, Fili, CG12708
Mixed, incl. Response to L-canavanine, and Sex-specific pigmentation: CG15370, Gr8a, bab1, tfc, pns, btn, TwdlC, frm, dsb, CG15803
Mixed, incl. PLAT/LH2 domain, and Protein C-terminus binding: pns, TwdlC, frm, dsb, CG15803
ADAM Cysteine-Rich Domain, and Sodium/potassium/calcium exchanger: Meltrin, Nckx30C, CG32112, tweek, mmd
Mostly uncharacterized, incl. Rdx family, and DNA ligase IV complex: CG1275, CG7772, CG3448, RNaseX25, Cyp4d8, CG13248, H2.0, CG17570, Fst, CG7785, CG17278, CG31436, CG30069, CG32850, NijC, pst, ana, CG13937, nrm, Corp, Tob, CG10680, CG17239, CG14621, CG15456, CG15784, CG12728, CG12182
Mostly uncharacterized, incl. Rdx family, and DNA ligase IV complex: CG7772, CG3448, H2.0, Fst, CG17278, CG30069, NijC, ana, CG13937, nrm, Corp, Tob, CG10680, CG15456, CG15784, CG12728, CG12182
Mixed, incl. Stabilizer of axonemal microtubules 1/2, and Negative regulation of signal transduction by p53 class mediator: H2.0, CG17278, CG30069, NijC, ana, CG13937, nrm, Corp, Tob, CG12182
Mixed, incl. Stabilizer of axonemal microtubules 1/2, and Wnt-protein binding: H2.0, CG17278, CG30069, ana, CG12182
Mixed, incl. Negative regulation of signal transduction by p53 class mediator, and Ninjurin: NijC, CG13937, nrm, Corp, Tob
Mostly uncharacterized, incl. Cytochrome b561/Cytochrome b reductase 1-like, and Domain of unknown function DUF4781: CG1275, RNaseX25, Cyp4d8, CG13248, CG17570, CG7785, CG31436, CG32850, pst, CG17239, CG14621
Mixed, incl. Sugar phosphate transporter domain, and SPRY domain: CG7785, CG31436, CG32850, CG17239, CG14621
Mixed, incl. CIDE-N domain, and Mitochondrial Uncoupling: Bmcp, CG13123, Drep4, CG14238, Drep3, Drep2, CG15478, Ucp4A, Drep1, tant, out
CIDE-N domain, and Ovo-like: CG13123, Drep4, CG14238, Drep3, Drep2, Drep1
Mixed, incl. Inhibitor of apoptosis-promoting Bax1, and Sodium:solute symporter family: CG32683, CG1628, CG1537, Chchd2, CG5895, CG7607, nkt, CG14160, BI-1, Mics1, CG6723, CG17930, Lfg, sut2, Tsp42Eo, CG40298, CG34445, Tsp39D, CG15553, CG1545, CG30379, CG3662, CG43347, BOD1, CG31706, CG13840, CG34166, CG9657, CG1552, CG2076, CG15203, CG45676, CG6972
Mostly uncharacterized, incl. Sodium:solute symporter family, and Urea cycle: CG32683, CG1628, CG1537, CG5895, CG7607, nkt, CG14160, CG6723, CG17930, CG34445, CG15553, CG1545, CG43347, CG31706, CG34166, CG9657, CG1552, CG15203, CG45676
Mixed, incl. Sodium:solute symporter family, and Protein of unknown function DUF4813: CG1537, CG5895, CG7607, nkt, CG6723, CG34445, CG1545, CG31706, CG9657, CG1552, CG45676
Mixed, incl. Sodium:solute symporter family, and RNA editing: CG1537, nkt, CG1545, CG9657, CG1552
Mixed, incl. Urea cycle, and Arrestin: CG32683, CG1628, CG14160, CG17930, CG15553, CG43347, CG34166, CG15203
mRNA splice site selection, and PWI domain superfamily: Secp43, Prp40, CG1646, CG6686, CG4119, CG7564
Mixed, incl. Inhibitor of apoptosis-promoting Bax1, and Amyloid-beta binding: Chchd2, BI-1, Mics1, Lfg, sut2, Tsp42Eo, Tsp39D, CG30379, CG3662, BOD1, CG2076, CG6972
Mixed, incl. Positive regulation of mitochondrial ATP synthesis coupled electron transport, and Amyloid-beta binding: Chchd2, Mics1, sut2, Tsp42Eo, Tsp39D, CG3662
Serine proteases, trypsin family, serine active site, and Carboxypeptidase activation peptide: CG12057, hiro, Ag5r2, CG4653, CG8661, CG18180, Jon66Ci, Jon66Cii, CG8562, CG8560, yip7, Jon65Aiv, Jon65Aiii, Jon65Aii, CG10472, CG11911, mag, Jon25Biii, CG7025, CG17633, CG16749, Npc2d, CG8774, CG31265, CG31267, CG5246, CG3734, CG18493, CG31343, CG31198, Jon99Ci, Jon99Fi, Jon99Fii, CG8299, Ser8, CG4734, lambdaTry, iotaTry, epsilonTry, alphaTry, thetaTry, etaTry, zetaTry, Alp6, Jon25Bi, CG8773, CG31266, kappaTry, CG18585, CG8664, CG9673, CG15255, Jon25Bii, CG17571, Jon44E, betaTry, CG17475, Jon65Ai, CG31233, Jon74E
Serine proteases, trypsin family, serine active site, and Sterol esterase activity: CG12057, hiro, Ag5r2, CG8661, CG18180, Jon66Ci, Jon66Cii, CG8560, yip7, Jon65Aiv, Jon65Aiii, Jon65Aii, CG10472, CG11911, mag, Jon25Biii, CG17633, Npc2d, CG5246, Jon99Ci, Jon99Fi, Jon99Fii, CG8299, CG4734, epsilonTry, alphaTry, thetaTry, Jon25Bi, CG8664, Jon25Bii, CG17571, Jon44E, betaTry, Jon65Ai, Jon74E
Serine proteases, trypsin family, serine active site: CG12057, hiro, Ag5r2, CG18180, Jon66Ci, Jon66Cii, CG8560, yip7, Jon65Aiv, Jon65Aiii, Jon65Aii, CG10472, CG11911, Jon25Biii, CG17633, Jon99Ci, Jon99Fi, Jon99Fii, epsilonTry, alphaTry, thetaTry, Jon25Bi, Jon25Bii, CG17571, Jon44E, betaTry, Jon65Ai, Jon74E
Mixed, incl. Zymogen, and Carboxypeptidase activity: CG12057, hiro, Ag5r2, CG8560, yip7, Jon65Aiv, Jon65Aiii, CG10472, CG11911, CG17633, epsilonTry, alphaTry, thetaTry, CG17571, betaTry, Jon74E
Mixed, incl. Venom allergen 5-like, and Carboxypeptidase activation peptide: Ag5r2, CG10472, CG17633, thetaTry, CG17571
Zymogen, and Serine proteases, trypsin family, serine active site: yip7, Jon65Aiv, Jon65Aiii, epsilonTry, alphaTry, betaTry
Serine proteases, trypsin family, serine active site: CG18180, Jon66Ci, Jon66Cii, Jon65Aii, Jon25Biii, Jon99Ci, Jon99Fi, Jon99Fii, Jon25Bi, Jon25Bii, Jon44E, Jon65Ai
